A KEGG organism pathway
Organism: Methylomonas montana (Prokaryotes > Bacteria > other Gammaproteobacteria > Methylomonas)
Projected from a reference pathway through KEGG orthologs, so not all of it need apply to this organism.

Reaction sequence 1
1) 3-Phospho-D-glycerate <=> 3-Phosphonooxypyruvate. 3-Phospho-D-glycerate + NAD+ <=> 3-Phosphonooxypyruvate + NADH + H+ (R01513, EC 1.1.1.95). Catalysed by D-3-phosphoglycerate dehydrogenase / 2-oxoglutarate reductase: serA (QZJ86_03870).
2) 3-Phosphonooxypyruvate <=> O-Phospho-L-serine. O-Phospho-L-serine + 2-Oxoglutarate <=> 3-Phosphonooxypyruvate + L-Glutamate (R04173, EC 2.6.1.52). Catalysed by phosphoserine aminotransferase: serC (QZJ86_12000).
3) O-Phospho-L-serine => L-Serine. O-Phospho-L-serine + H2O <=> L-Serine + Orthophosphate (R00582, EC 3.1.3.3). Catalysed by phosphoserine phosphatase: QZJ86_03875.

Reaction sequence 2
1) Glycine + Lipoylprotein <=> [Protein]-S8-aminomethyldihydrolipoyllysine + CO2 (R03425, EC 1.4.4.2). Catalysed by glycine cleavage system P protein (glycine dehydrogenase): gcvP (QZJ86_16510).
2) [Protein]-S8-aminomethyldihydrolipoyllysine + Tetrahydrofolate <=> Dihydrolipoylprotein + 5,10-Methylenetetrahydrofolate + Ammonia (R04125, EC 2.1.2.10). Catalysed by glycine cleavage system T protein (aminomethyltransferase): gcvT (QZJ86_16515).
3) Dihydrolipoylprotein => Lipoylprotein. Dihydrolipoylprotein + NAD+ <=> Lipoylprotein + NADH + H+ (R03815, EC 1.8.1.4). Catalysed by dihydrolipoyl dehydrogenase: lpdA (QZJ86_01190).
4) From the substrate of step 2: Glycine + Tetrahydrofolate => Ammonia + 5,10-Methylenetetrahydrofolate. Glycine + Tetrahydrofolate + NAD+ <=> 5,10-Methylenetetrahydrofolate + Ammonia + CO2 + NADH + H+ (R01221, EC 1.4.1.27). Catalysed by glycine cleavage system P protein (glycine dehydrogenase): gcvP; dihydrolipoyl dehydrogenase: lpdA; glycine cleavage system T protein (aminomethyltransferase): gcvT; glycine cleavage system H protein: gcvH (QZJ86_18295).

Reaction sequence 3 (genes listed for only part of it)
1) L-Aspartate => 4-Phospho-L-aspartate. ATP + L-Aspartate <=> ADP + 4-Phospho-L-aspartate (R00480, EC 2.7.2.4). Catalysed by aspartate kinase: QZJ86_14860.
2) 4-Phospho-L-aspartate => L-Aspartate 4-semialdehyde. L-Aspartate 4-semialdehyde + Orthophosphate + NADP+ <=> 4-Phospho-L-aspartate + NADPH + H+ (R02291, EC 1.2.1.11). Catalysed by aspartate-semialdehyde dehydrogenase: QZJ86_17810.
3) L-Aspartate 4-semialdehyde <=> L-Homoserine. L-Homoserine + NAD+ <=> L-Aspartate 4-semialdehyde + NADH + H+ (R01773, EC 1.1.1.3). Catalysed by homoserine dehydrogenase: QZJ86_12345. Alternatively: L-Homoserine + NADP+ <=> L-Aspartate 4-semialdehyde + NADPH + H+ (R01775, EC 1.1.1.3). Catalysed by homoserine dehydrogenase: QZJ86_12345.
4) L-Homoserine => O-Phospho-L-homoserine. Reaction R01771. No gene is listed for this step.
5) O-Phospho-L-homoserine => L-Threonine. O-Phospho-L-homoserine + H2O <=> L-Threonine + Orthophosphate (R01466, EC 4.2.3.1). Catalysed by threonine synthase: thrC (QZJ86_12340).

Further reactions
- Glycine <=> L-Serine. 5,10-Methylenetetrahydrofolate + Glycine + H2O <=> Tetrahydrofolate + L-Serine (R00945, EC 2.1.2.1). Catalysed by glycine hydroxymethyltransferase: glyA (QZJ86_11940).
- L-Serine => Pyruvate. L-Serine <=> Pyruvate + Ammonia (R00220, EC 4.3.1.17, 4.3.1.19). Catalysed by L-serine dehydratase: QZJ86_16555; threonine dehydratase: ilvA (QZJ86_10210).
- L-Threonine <=> Glycine. L-Threonine <=> Glycine + Acetaldehyde (R00751, EC 4.1.2.48). Catalysed by threonine aldolase: QZJ86_01970.
- Aminoacetone => Methylglyoxal. Aminoacetone + H2O + Oxygen <=> Methylglyoxal + Ammonia + Hydrogen peroxide (R02529, EC 1.4.3.4). Catalysed by monoamine oxidase: QZJ86_15940.
- Glycine <=> Glyoxylate. Glycine + 2-Oxoglutarate <=> Glyoxylate + L-Glutamate (R00372, EC 2.6.1.44). Catalysed by alanine-glyoxylate transaminase / serine-glyoxylate transaminase / serine-pyruvate transaminase: QZJ86_13280.
- Glycine <=> L-Allothreonine. L-Allothreonine <=> Glycine + Acetaldehyde (R06171, EC 4.1.2.48). Catalysed by threonine aldolase: QZJ86_01970.
- L-Threonine => 2-Oxobutanoate. L-Threonine <=> 2-Oxobutanoate + Ammonia (R00996, EC 4.3.1.19). Catalysed by threonine dehydratase: ilvA.
- L-Serine <=> Hydroxypyruvate. L-Serine + Pyruvate <=> Hydroxypyruvate + L-Alanine (R00585, EC 2.6.1.51). Catalysed by alanine-glyoxylate transaminase / serine-glyoxylate transaminase / serine-pyruvate transaminase: QZJ86_13280.
- L-Serine <=> Glycine. L-Serine + Glyoxylate <=> Hydroxypyruvate + Glycine (R00588, EC 2.6.1.45). Catalysed by alanine-glyoxylate transaminase / serine-glyoxylate transaminase / serine-pyruvate transaminase: QZJ86_13280.
- L-Serine => Phosphatidylserine. CDP-diacylglycerol + L-Serine <=> CMP + Phosphatidylserine (R01800, EC 2.7.8.8). Catalysed by CDP-diacylglycerol---serine O-phosphatidyltransferase: pssA (QZJ86_05400).
- L-Serine => L-Tryptophan. L-Serine + Indoleglycerol phosphate <=> L-Tryptophan + D-Glyceraldehyde 3-phosphate + H2O (R02722, EC 4.2.1.20). Catalysed by tryptophan synthase alpha chain: trpA (QZJ86_09705); tryptophan synthase beta chain: trpB (QZJ86_09700).
- D-Glycerate => 2-Phospho-D-glycerate. D-Glycerate + ATP <=> 2-Phospho-D-glycerate + ADP (R08572, EC 2.7.1.165). Catalysed by glycerate 2-kinase: QZJ86_11935.
- 2-Phospho-D-glycerate <=> 3-Phospho-D-glycerate (R01518, EC 5.4.2.12). Catalysed by 2,3-bisphosphoglycerate-independent phosphoglycerate mutase: gpmI (QZJ86_18425).

This pathway is Glycine, serine and threonine metabolism - Methylomonas montana.
KEGG pathway mmot00260
Class: Metabolism > Amino acid metabolism

Modules complete in this genome
- Serine biosynthesis, glycerate-3P => serine (M00020)
- Glycine cleavage system (M00621)
